Notch signaling pathway - Thamnophis sirtalis (common garter snake)
KEGG pathway tsr04330
Organism: Thamnophis sirtalis (common garter snake) (Eukaryotes > Animals > Reptiles > Squamata)
Genes are placed on KEGG's reference pathway by orthology. The organism may not use every step.
Only part of this genome's gene assignments is listed here.
Class: Environmental Information Processing > Signal transduction

## Interactions and regulation (reference wiring, genes placed by orthology)
Key: -> activation, -| inhibition, => induced expression, =| repressed expression, --- binding, -+- dissociation, ..> indirect effect, -/- lost interaction, ... state change.
RFNG -> NOTCH1/NOTCH3 (inhibition)
NOTCH1/NOTCH3 -> DTX2 group (DTX2, DTX4, DTX3L, DTX3, DTX1, 106538878 [DTX])
NOTCH1/NOTCH3 is linked to RBPJL/RBPJ via Notch intracellular domain
RBPJL/RBPJ => HES1/106552112 [HES5]/106552114 [HES5]; HEY1/HEY2
RBPJL/RBPJ --- SNW1
DLL1/DLL4 -> NOTCH1/NOTCH3
JAG1/JAG2/106550334 [JAG1] -> NOTCH1/NOTCH3 (inhibition)
NUMB/NUMBL -| NOTCH1/NOTCH3
ITCH -| NOTCH1/NOTCH3 (ubiquitination)
the complex of APH1A + PSEN1/PSEN2 -> NOTCH1/NOTCH3
the complex of EP300 group (EP300, CREBBP, KAT2A, KAT2B) + MAML1 group (MAML1, MAML3, MAML2, 106550679 [MAML]) -> RBPJL/RBPJ
DVL3 -| NOTCH1/NOTCH3
SPEN -| RBPJL/RBPJ
the complex of HDAC2/HDAC1 + 106545406 [CTBP] -| RBPJL/RBPJ
HES1 -| RBPJL/RBPJ
the complex of HDAC2/HDAC1 + TLE4/TLE1/106551154 [GRO] -| RBPJL/RBPJ
the complex of HDAC2/HDAC1 + CIRSR + NCOR2 -| RBPJL/RBPJ
ATXN1L/ATXN1 -| RBPJL/RBPJ

## Genes
DVL3 (106549609): LOW QUALITY PROTEIN: segment polarity protein dishevelled homolog DVL-3 [K02353]
NOTCH1 (106539495): Notch 1 [K02599]
106545406: C-terminal binding protein [K04496; EC 1.1.1.428]
TLE4 (106537484): transducin-like enhancer protein 4 isoform X1 [K04497]
TLE1 (106542958): transducin-like enhancer protein 1 isoform X1 [K04497]
106551154: groucho [K04497]
EP300 (106537821): histone acetyltransferase p300 [K04498; EC 2.3.1.48]
CREBBP (106552133): CREB-binding protein isoform X1 [K04498; EC 2.3.1.48]
PSEN1 (106556916): presenilin-1 [K04505; EC 3.4.23.-]
PSEN2 (106538735): presenilin 2 [K04522; EC 3.4.23.-]
ITCH (106538618): E3 ubiquitin-protein ligase Itchy homolog [K05632; EC 2.3.2.26]
RFNG (106551147): beta-1,3-N-acetylglucosaminyltransferase radical fringe [K05948; EC 2.4.1.222]
DLL1 (106538555): delta [K06051]
DLL4 (106542323): delta [K06051]
106550334: protein jagged-1-like [K06052]
JAG1 (106556372): protein jagged-1 [K06052]
RBPJL (106539704): recombining binding protein suppressor of hairless-like protein [K06053]
RBPJ (106555727): suppressor of hairless protein homolog [K06053]
HES1 (106557301): transcription factor HES-1 [K06054]
106552112: transcription factor HES-5-like [K06055]
106552114: transcription factor HES-5-like [K06055]
NUMB (106539955): numb [K06057]
NUMBL (106541115): numb [K06057]
106538878: E3 ubiquitin-protein ligase DTX1-like [K06058; EC 2.3.2.27]
DTX2 (106539037): probable E3 ubiquitin-protein ligase DTX2 [K06058; EC 2.3.2.27]
DTX4 (106542662): E3 ubiquitin-protein ligase DTX4 [K06058; EC 2.3.2.27]
DTX3L (106547509): E3 ubiquitin-protein ligase DTX3L-like [K06058; EC 2.3.2.27]
DTX3 (106548256): probable E3 ubiquitin-protein ligase DTX3 isoform X1 [K06058; EC 2.3.2.27]
DTX1 (106556058): E3 ubiquitin-protein ligase DTX1-like [K06058; EC 2.3.2.27]
MAML1 (106538647): mastermind [K06061]
MAML3 (106548264): mastermind [K06061]
MAML2 (106550678): mastermind [K06061]
106550679: mastermind [K06061]
KAT2A (106541157): histone acetyltransferase [K06062; EC 2.3.1.48]
KAT2B (106553494): histone acetyltransferase [K06062; EC 2.3.1.48]
SNW1 (106550226): SNW domain-containing protein 1 [K06063]
NCOR2 (106557120): nuclear receptor co-repressor 2 [K06065]
CIRSR (106541123): CBF1 interacting corepressor [K06066]
HDAC2 (106537421): histone deacetylase 1/2 [K06067; EC 3.5.1.98]
HDAC1 (106545269): histone deacetylase 1/2 [K06067; EC 3.5.1.98]
APH1A (106553657): gamma-secretase subunit APH-1 [K06172]
HEY1 (106544170): hairy/enhancer-of-split related with YRPW motif protein 1 [K09091]
HEY1 (106544779): hairy/enhancer-of-split related with YRPW motif protein 1 [K09091]
HEY2 (106557262): hairy/enhancer-of-split related with YRPW motif protein 2 [K09091]
NOTCH3 (106540710): Notch 3 [K20995]
JAG2 (106553694): jagged-2 [K21635]
ATXN1L (106541832): ataxin-1 [K23616]
ATXN1 (106550220): ataxin-1 [K23616]
SPEN (106543170): Msx2-interacting protein [K25100]
